# Carbon fixation in photosynthetic organisms - Trichophyton verrucosum
KEGG pathway tve00710
Organism: Trichophyton verrucosum (Eukaryotes > Fungi > Ascomycetes > Eurotiomycetes)
Projected from a reference pathway through KEGG orthologs, so not all of it need apply to this organism.
Class: Metabolism > Energy metabolism

Reductive pentose phosphate cycle (Calvin cycle) (module M00165, partly present):
1. CO2 + D-Ribulose 1,5-bisphosphate => 3-Phospho-D-glycerate. Reaction R00024. No gene is listed for this step.
2. 3-Phospho-D-glycerate => 3-Phospho-D-glyceroyl phosphate. ATP + 3-Phospho-D-glycerate <=> ADP + 3-Phospho-D-glyceroyl phosphate (R01512, EC 2.7.2.3). Catalysed by phosphoglycerate kinase: TRV_03921.
3. 3-Phospho-D-glyceroyl phosphate => D-Glyceraldehyde 3-phosphate. D-Glyceraldehyde 3-phosphate + Orthophosphate + NAD+ <=> 3-Phospho-D-glyceroyl phosphate + NADH + H+ (R01061, EC 1.2.1.12). Catalysed by glyceraldehyde 3-phosphate dehydrogenase (phosphorylating): TRV_07491.
4. D-Glyceraldehyde 3-phosphate <=> Glycerone phosphate (R01015, EC 5.3.1.1). Catalysed by triosephosphate isomerase (TIM): TRV_02973, TRV_07880.
5. D-Glyceraldehyde 3-phosphate + Glycerone phosphate => D-Fructose 1,6-bisphosphate. D-Fructose 1,6-bisphosphate <=> Glycerone phosphate + D-Glyceraldehyde 3-phosphate (R01068, EC 4.1.2.13). Catalysed by fructose-bisphosphate aldolase, class II: TRV_02153, TRV_07644.
6. D-Fructose 1,6-bisphosphate => D-Fructose 6-phosphate. D-Fructose 1,6-bisphosphate + H2O <=> D-Fructose 6-phosphate + Orthophosphate (R00762, EC 3.1.3.11). Catalysed by fructose-1,6-bisphosphatase I: TRV_05049.
7. D-Fructose 6-phosphate + D-Glyceraldehyde 3-phosphate <=> D-Erythrose 4-phosphate + D-Xylulose 5-phosphate (R01067, EC 2.2.1.1). Catalysed by transketolase: TRV_01332.
8. D-Erythrose 4-phosphate + Glycerone phosphate => Sedoheptulose 1,7-bisphosphate. Sedoheptulose 1,7-bisphosphate <=> Glycerone phosphate + D-Erythrose 4-phosphate (R01829, EC 4.1.2.13). Catalysed by fructose-bisphosphate aldolase, class II: TRV_02153, TRV_07644.
9. From the product of step 7: D-Erythrose 4-phosphate + D-Fructose 6-phosphate => Sedoheptulose 7-phosphate + D-Glyceraldehyde 3-phosphate. Sedoheptulose 7-phosphate + D-Glyceraldehyde 3-phosphate <=> D-Erythrose 4-phosphate + D-Fructose 6-phosphate (R08575, EC 2.2.1.2). Catalysed by transaldolase: TRV_07775.
10. From the product of step 8: Sedoheptulose 1,7-bisphosphate => Sedoheptulose 7-phosphate. Reaction R01845. No gene is listed for this step.
11. Sedoheptulose 7-phosphate + D-Glyceraldehyde 3-phosphate <=> D-Ribose 5-phosphate + D-Xylulose 5-phosphate (R01641, EC 2.2.1.1). Catalysed by transketolase: TRV_01332.
12. D-Ribose 5-phosphate <=> D-Ribulose 5-phosphate (R01056, EC 5.3.1.6). Catalysed by ribose 5-phosphate isomerase A: TRV_06194; ribose 5-phosphate isomerase B: TRV_02972.
13. From the product of step 11: D-Xylulose 5-phosphate => D-Ribulose 5-phosphate. D-Ribulose 5-phosphate <=> D-Xylulose 5-phosphate (R01529, EC 5.1.3.1). Catalysed by ribulose-phosphate 3-epimerase: TRV_02178.
14. D-Ribulose 5-phosphate => D-Ribulose 1,5-bisphosphate. Reaction R01523. No gene is listed for this step.

C4-dicarboxylic acid cycle, phosphoenolpyruvate carboxykinase type (module M00170, partly present):
1. Phosphoenolpyruvate => Oxaloacetate. Reaction R00345. No gene is listed for this step.
2. Oxaloacetate <=> L-Aspartate. L-Aspartate + 2-Oxoglutarate <=> Oxaloacetate + L-Glutamate (R00355, EC 2.6.1.1). Catalysed by aspartate aminotransferase, cytoplasmic: TRV_06285, TRV_07830; aspartate aminotransferase, mitochondrial: TRV_05008.
3. L-Aspartate <=> Oxaloacetate. Reaction R00355 (TRV_06285, TRV_07830, TRV_05008), as in step 2 of module M00170.
4. Oxaloacetate => Phosphoenolpyruvate. ATP + Oxaloacetate <=> ADP + Phosphoenolpyruvate + CO2 (R00341, EC 4.1.1.49). Catalysed by phosphoenolpyruvate carboxykinase (ATP): TRV_03716.

Further reactions:
  Oxaloacetate => (S)-Malate. (S)-Malate + NAD+ <=> Oxaloacetate + NADH + H+ (R00342, EC 1.1.1.37). Catalysed by malate dehydrogenase: TRV_00150, TRV_04780.
  Pyruvate <=> L-Alanine. L-Alanine + 2-Oxoglutarate <=> Pyruvate + L-Glutamate (R00258, EC 2.6.1.2). Catalysed by alanine transaminase: TRV_03717.
  (S)-Malate <=> Pyruvate + CO2. (S)-Malate + NADP+ <=> Pyruvate + CO2 + NADPH + H+ (R00216, EC 1.1.1.40). Catalysed by malate dehydrogenase (oxaloacetate-decarboxylating)(NADP+): TRV_02282.
